One subsystem of EMBL GEMs Lysinibacillus sinduriensis BLB 1 JCM 15800, a genome-scale metabolic model of Lysinibacillus sinduriensis BLB 1 JCM 15800: 6 reactions and 7 genes.
The model file names no subsystems; reactions are grouped by the subsystem or pathway that their identifiers have in BiGG, VMH, KEGG or MetaCyc, so a group may be only a fragment of its pathway.

reaction | equation | compartment | EC | gene rule | PMID
Acetyl CoA C acyltransferase  decanoyl CoA | Acetyl-CoA + Decanoyl CoA <=> 3-Oxododecanoyl-CoA + Coenzyme A | cytosol | 2.3.1.16 | WP_036201136.1 | -
Acetyl CoA C acyltransferase  dodecanoyl CoA | Acetyl-CoA + Dodecanoyl CoA n C120CoA <=> 3-Oxotetradecanoyl-CoA + Coenzyme A | cytosol | - | WP_036201136.1 | -
Acyl CoA dehydrogenase  2 methylbutnoyl CoA | O2 + 2 2-Methylbutanoyl-CoA => 2 H2O + 2 Trans-2-Methylbut-2-enoyl-CoA | cytosol | 1.3.99.2 | WP_036200069.1 or WP_036200345.1 or WP_036201279.1 | -
Acyl CoA dehydrogenase  decanoyl CoA | Nicotinamide adenine dinucleotide + Decanoyl CoA <=> Trans-Dec-2-enoyl-CoA + H+ + Nicotinamide adenine dinucleotide - reduced | cytosol | 1.1.1, 1.3.99.3 | WP_036200080.1 or WP_036200081.1 | -
Acyl CoA dehydrogenase  dodecanoyl CoA | Nicotinamide adenine dinucleotide + Dodecanoyl CoA n C120CoA <=> H+ + Nicotinamide adenine dinucleotide - reduced + Trans Dodec 2 enoyl CoA | cytosol | - | WP_036200080.1 or WP_036200081.1 | -
3 hydroxyacyl CoA dehydrogenase | Nicotinamide adenine dinucleotide + 3-Hydroxy-2-methylpropanoate => H+ + Nicotinamide adenine dinucleotide - reduced + S Methylmalonate semialdehyde | cytosol | - | WP_036201138.1 | -

Genes: WP_036201136.1, WP_036200069.1, WP_036200345.1, WP_036201279.1, WP_036200080.1, WP_036200081.1, WP_036201138.1

Subsystem: Lipids